Butanoate metabolism in Bacteroides propionicigenes
Subsystem of 2834112.3 (emmamglass/ProbioticsAndWomensHealth), a genome-scale metabolic model of Bacteroides propionicigenes. It holds 4 reactions and 4 genes.
The model file names no subsystems; reactions are grouped by the subsystem or pathway that their identifiers have in BiGG, VMH, KEGG or MetaCyc, so a group may be only a fragment of its pathway.
Identifiers like gtl:EP073_02575 are KEGG genes, often of other species, which seem to stand in for this genome's matching genes.

reaction | equation | compartment | EC | gene rule | PMID
rxn02527 | Butanal + NADH + H+ <-> n-Butanol + NAD | cytosol | 1.1.1.- | gtl:EP073_02575 | -
ENZRXN-201-RXN | NADPH + H+ + Butanal <-> NADP + n-Butanol | cytosol | 1.1.1.- | gtl:EP073_02575 | -
Butanoyl-Coa:Phosphate Butanoyltransferase | Butyryl-CoA + Phosphate <-> Butanoylphosphate + CoA | cytosol | 2.3.1.19 | bun:Bun01g_04710 or gem:GM21_1110 | -
Atp:Butanoate 1-Phosphotransferase | Butyrate + ATP <-> ADP + Butanoylphosphate | cytosol | 2.7.2.7 | bhl:Bache_0982 | -